Enzyme classification > EC_3 hydrolases > EC_3.2 glycosylase
Solanum tuberosum, MapMan bin assignment (PLAZA 5.0)

Identifier: 50.3.2
Parent bin: Enzyme classification > EC_3 hydrolases

Genes assigned to this bin (148):
- GLUB2 (1,3-beta-D-glucan glucanohydrolase; endo-1,3-beta-D-glucanase; 1,3-beta-glucanase (basic, class I))
- LOC102578193 (probable polygalacturonase)
- LOC102578221 (probable polygalacturonase At1g80170)
- LOC102578426 (glucan endo-1,3-beta-glucosidase 8-like)
- LOC102578545 (glucan endo-1,3-beta-glucosidase 8-like)
- LOC102578810 (glucan endo-1,3-beta-glucosidase 12-like)
- LOC102578898 (glucan endo-1,3-beta-glucosidase 13-like)
- LOC102579470 (glucan endo-1,3-beta-glucosidase 11-like)
- LOC102579752 (glucan endo-1,3-beta-glucosidase-like)
- LOC102579818 (beta-glucosidase 44-like)
- LOC102579939 (probable polygalacturonase At1g80170)
- LOC102580232 (probable polygalacturonase-like)
- LOC102580373 (probable polygalacturonase)
- LOC102581005 (alpha-glucosidase-like)
- LOC102581924 (glucan endo-1,3-beta-glucosidase 8-like)
- LOC102581967 (probable glucan endo-1,3-beta-glucosidase A6)
- LOC102582315 (polygalacturonase-like)
- LOC102582623 (alpha-galactosidase 3)
- LOC102582654 (polygalacturonase-like)
- LOC102582988 (polygalacturonase-like)
- LOC102583088 (beta-glucosidase BoGH3B-like)
- LOC102583186 (glucan endo-1,3-beta-glucosidase-like)
- LOC102583279 (probable polygalacturonase)
- LOC102583936 (glucan endo-1,3-beta-glucosidase 2)
- LOC102584301 (beta-glucosidase 44-like)
- LOC102584705 (probable polygalacturonase)
- LOC102584844 (beta-glucosidase BoGH3B-like)
- LOC102585301 (polygalacturonase-like)
- LOC102585640 (polygalacturonase-like)
- LOC102586312 (polygalacturonase At1g48100)
- LOC102586571 (mannosylglycoprotein endo-beta-mannosidase)
- LOC102586770 (glucan endo-1,3-beta-glucosidase 7-like)
- LOC102586922 (glucan endo-1,3-beta-glucosidase-like)
- LOC102587020 (glucan endo-1,3-beta-glucosidase 8-like)
- LOC102587220 (vicianin hydrolase-like)
- LOC102587570 (glucan endo-1,3-beta-glucosidase 14-like)
- LOC102587787 (alpha-L-fucosidase 1)
- LOC102588295 (vicianin hydrolase-like)
- LOC102588500 (polygalacturonase)
- LOC102588604 (glucan endo-1,3-beta-glucosidase 6)
- LOC102589208 (glucan endo-1,3-beta-glucosidase A)
- LOC102589249 (polygalacturonase At1g48100)
- LOC102591025 (polygalacturonase-like)
- LOC102591150 (glucan endo-1,3-beta-glucosidase 6-like)
- LOC102591521 (probable polygalacturonase)
- LOC102592358 (polygalacturonase-like)
- LOC102592519 (probable polygalacturonase)
- LOC102592579 (polygalacturonase At1g48100)
- LOC102592633 (beta-amylase-like)
- LOC102593011 (beta-glucosidase BoGH3B-like)
- LOC102593436 (beta-glucosidase BoGH3B-like)
- LOC102594231 (glucan endo-1,3-beta-glucosidase)
- LOC102594682 (putative glucan endo-1,3-beta-glucosidase GVI)
- LOC102594958 (glucan endo-1,3-beta-glucosidase-like)
- LOC102595013 (putative glucan endo-1,3-beta-glucosidase GVI)
- LOC102595473 (glucan endo-1,3-beta-glucosidase, acidic isoform GI9-like)
- LOC102595492 (alpha-mannosidase)
- LOC102596233 (glucan endo-1,3-beta-glucosidase-like)
- LOC102596324 (glucan endo-1,3-beta-glucosidase 8-like)
- LOC102596927 (glucan endo-1,3-beta-glucosidase, acidic isoform PR-Q')
- LOC102597224 (polygalacturonase-like)
- LOC102597712 (glucan endo-1,3-beta-glucosidase 5-like)
- LOC102598202 (probable polygalacturonase)
- LOC102598444 (polygalacturonase-like)
- LOC102598783 (polygalacturonase-like)
- LOC102598794 (beta-amylase 1, chloroplastic-like)
- LOC102599672 (exo-poly-alpha-D-galacturonosidase)
- LOC102599864 (beta-glucosidase BoGH3B-like)
- LOC102600482 (alpha-L-fucosidase 1-like)
- LOC102600709 (exopolygalacturonase-like)
- LOC102601570 (beta-glucosidase 13-like)
- LOC102601663 (alpha-galactosidase 1-like)
- LOC102601831 (polygalacturonase-like)
- LOC102601840 (alpha-galactosidase-like)
- LOC102602430 (furcatin hydrolase)
- LOC102602599 (beta-glucosidase BoGH3B)
- LOC102602941 (probable polygalacturonase At3g15720)
- LOC102603190 (beta-glucosidase 42)
- LOC102603799 (glucan endo-1,3-beta-glucosidase-like)
- LOC102604922 (glucan endo-1,3-beta-glucosidase 14-like)
- LOC102606299 (beta-glucosidase 13-like)
- LOC107057734 (polygalacturonase)
- LOC107063101 (exopolygalacturonase-like)
- PGSC0003DMG400000186
- PGSC0003DMG400000608
- PGSC0003DMG400000933
- PGSC0003DMG400001209
- PGSC0003DMG400001210
- PGSC0003DMG400002219
- PGSC0003DMG400002347
- PGSC0003DMG400002749
- PGSC0003DMG400002892
- PGSC0003DMG400003012
- PGSC0003DMG400003191
- PGSC0003DMG400003490
- PGSC0003DMG400005943
- PGSC0003DMG400005944
- PGSC0003DMG400006862
- PGSC0003DMG400010490
- PGSC0003DMG400010491
- PGSC0003DMG400011836
- PGSC0003DMG400011842
- PGSC0003DMG400011843
- PGSC0003DMG400013011
- PGSC0003DMG400014457
- PGSC0003DMG400014878
- PGSC0003DMG400015211
- PGSC0003DMG400015914
- PGSC0003DMG400016038
- PGSC0003DMG400018704
- PGSC0003DMG400019235
- PGSC0003DMG400019735
- PGSC0003DMG400020395
- PGSC0003DMG400020958
- PGSC0003DMG400021848
- PGSC0003DMG400027385
- PGSC0003DMG400027925
- PGSC0003DMG400028541
- PGSC0003DMG400029356
- PGSC0003DMG400029830
- PGSC0003DMG400029954
- PGSC0003DMG400029988
- PGSC0003DMG400030452
- PGSC0003DMG400031192
- PGSC0003DMG400036197
- PGSC0003DMG400037480
- PGSC0003DMG400039296
- PGSC0003DMG400039944
- PGSC0003DMG400040260
- PGSC0003DMG400044266
- PGSC0003DMG400044500
- PGSC0003DMG400044859
- PGSC0003DMG401005942
- PGSC0003DMG401006909
- PGSC0003DMG401009228
- PGSC0003DMG401009510
- PGSC0003DMG401010492
- PGSC0003DMG401011400
- PGSC0003DMG401024473
- PGSC0003DMG401024877
- PGSC0003DMG401028829
- PGSC0003DMG402000722
- PGSC0003DMG402005942
- PGSC0003DMG402009228
- PGSC0003DMG402011400
- PGSC0003DMG402012862
- PGSC0003DMG402024473
- PGSC0003DMG403006909
